Organism: Vaccinium macrocarpon
Source: MapMan bin assignment (PLAZA 5.0)

Component Tom6 (2):
vmacro19447 vmacro23386

Component Tom7 (1):
vmacro20779

Component Tom22 (1):
vmacro15478

Component Tom20 (2):
vmacro05957, vmacro18344

Component Tom40 (2):
vmacro14663, vmacro02853

Component OM64 (1):
vmacro19937

MapMan bin: Protein translocation > mitochondrion > outer mitochondrion membrane TOM translocation system
Identifier: 23.2.1
Parent bin: Protein translocation > mitochondrion
Child terms with annotated genes: Protein translocation > mitochondrion > outer mitochondrion membrane TOM translocation system > component Tom6 (2); Protein translocation > mitochondrion > outer mitochondrion membrane TOM translocation system > component Tom7 (1); Protein translocation > mitochondrion > outer mitochondrion membrane TOM translocation system > component Tom22 (1); Protein translocation > mitochondrion > outer mitochondrion membrane TOM translocation system > component Tom20 (2); Protein translocation > mitochondrion > outer mitochondrion membrane TOM translocation system > component Tom40 (2); Protein translocation > mitochondrion > outer mitochondrion membrane TOM translocation system > component OM64 (1)
